Regulon: 323669 targets
Species: Arabidopsis lyrata
Database: PlantRegMap
Method: promoter scan with the factor's binding motif, no further support

Genes with the motif in their promoter (317):
486223, 947066, 945960, 495910, 497182, 474709, 901095, 894459, 475777, 941170, 470222, 928433, 471404, 942445, 932799, 484402, 910431, 936547, 330483, 944785, 931184, 899970, 948744, 492718, 895629,
494385, 933374, 927992, 934591, 895260, 930445, 933769, 951745, 936727, 944559, 359743, 340505, 952066, 942419, 899871, 891304, 931495, 349525, 491693, 913140, 477692, 891063, 490412, 480236, 489332,
472140, 932840, 925403, 914060, 900578, 891247, 489873, 477563, 933612, 481294, 319434, 340580, 470804, 938756, 891181, 947029, 927794, 935464, 342636, 944878, 935298, 927555, 931964, 911017, 919779,
921026, 481586, 936155, 347431, 477645, 920320, 922837, 901259, 894854, 323655, 924709, 929201, 476937, 930512, 893687, 472372, 924346, 951075, 894641, 925980, 938645, 495032, 891408, 943307, 470934,
951196, 477045, 938556, 329616, 474818, 900138, 479878, 914717, 947531, 915639, 941581, 921882, 938157, 927821, 490214, 947694, 933638, 918720, 949360, 891746, 937634, 328609, 343514, 924123, 478870,
930328, 896879, 935463, 359365, 935843, 473117, 922461, 927012, 479606, 494728, 900676, 475586, 945961, 485498, 938638, 357570, 924067, 491053, 931984, 948084, 495472, 351269, 491285, 470051, 930843,
924634, 486560, 891709, 930329, 917653, 895170, 482331, 933325, 929843, 486028, 947105, 946898, 936283, 354595, 924478, 938755, 497503, 904201, 906279, 355500, 483047, 939010, 925310, 488410, 935015,
894887, 495386, 925067, 934945, 947377, 919330, 477271, 918675, 925046, 933611, 915088, 947584, 952068, 900336, 922460, 484357, 894896, 329043, 480470, 937407, 477544, 914441, 909718, 474377, 481161,
481422, 926207, 910812, 928432, 921289, 321462, 947246, 475990, 477239, 920352, 488581, 351902, 475938, 323654, 920383, 493775, 932155, 487083, 917419, 895473, 943962, 922801, 925981, 485417, 926322,
947657, 943560, 895524, 470918, 474546, 906915, 925332, 908026, 938605, 948849, 491040, 940959, 322539, 912571, 477595, 488093, 941606, 485499, 904932, 478027, 932598, 334309, 918053, 937931, 951746,
343314, 476005, 343130, 944216, 951618, 492072, 927384, 923360, 914863, 890692, 354566, 345962, 951256, 473787, 495780, 937399, 916200, 489753, 922573, 903841, 952267, 493824, 474025, 481027, 947829,
484185, 479354, 930642, 333188, 325456, 485058, 480015, 481097, 904747, 333373, 887614, 903959, 320472, 496840, 947828, 939278, 941337, 895646, 926167, 332601, 472917, 942992, 495653, 943356, 354576,
350146, 899782, 950764, 917047, 925035, 351421, 922568, 354592, 919366, 943817, 952482, 489783, 912713, 930410, 474545, 483974, 952291
